# Starch and sucrose metabolism - Euwallacea fornicatus (polyphagous shot-hole borer)
KEGG pathway efor00500
Organism: Euwallacea fornicatus (polyphagous shot-hole borer) (Eukaryotes > Animals > Insects > Coleoptera)
Projected from a reference pathway through KEGG orthologs, so not all of it need apply to this organism.
Only part of this genome's gene assignments is listed here.
Class: Metabolism > Carbohydrate metabolism

[Glycogen degradation, glycogen => glucose-6P (module M00855, complete in this genome)]
1) Starch => D-Glucose 1-phosphate. Starch + Orthophosphate <=> Amylose + D-Glucose 1-phosphate (R02111, EC 2.4.1.1). Catalysed by glycogen phosphorylase: GlyP (136344285); glycogen debranching enzyme: 136348231.
2) D-Glucose 1-phosphate <=> D-Glucose 6-phosphate (R08639, EC 5.4.2.2). Catalysed by phosphoglucomutase: Pgm1 (136347512).

[Glycogen biosynthesis, glucose-1P => glycogen/starch (module M00854, partly present)]
1) D-Glucose 1-phosphate => UDP-glucose. UTP + D-Glucose 1-phosphate <=> Diphosphate + UDP-glucose (R00289, EC 2.7.7.9). Catalysed by UTP--glucose-1-phosphate uridylyltransferase: UGP (136346242).
2) UDP-glucose => Amylose. UDP-glucose + Amylose <=> UDP + Amylose (R00292, EC 2.4.1.11). Catalysed by glycogen synthase: GlyS (136345046).
3) From the substrate of step 1: D-Glucose 1-phosphate => ADP-glucose. Reaction R00948.
4) ADP-glucose => Amylose. Reaction R02421.
5) Amylose <=> Starch (R02110, EC 2.4.1.18). Catalysed by 1,4-alpha-glucan branching enzyme: AGBE (136348487).

[Further reactions]
- D-Glucose => D-Glucose 6-phosphate. ATP + D-Glucose <=> ADP + D-Glucose 6-phosphate (R00299, EC 2.7.1.1). Catalysed by hexokinase: 136341202.
- D-Glucose 6-phosphate <=> D-Fructose 6-phosphate (R00771, EC 5.3.1.9). Catalysed by glucose-6-phosphate isomerase: Pgi (136346234).
- UDP-glucose + D-Glucose 6-phosphate => alpha,alpha'-Trehalose 6-phosphate. UDP-glucose + alpha-D-Glucose 6-phosphate <=> UDP + alpha,alpha'-Trehalose 6-phosphate (R02737, EC 2.4.1.15). Catalysed by trehalose 6-phosphate synthase/phosphatase: Tps1 (136345650).
- alpha,alpha'-Trehalose 6-phosphate => alpha,alpha-Trehalose. alpha,alpha'-Trehalose 6-phosphate + H2O <=> alpha,alpha-Trehalose + Orthophosphate (R02778, EC 3.1.3.12). Catalysed by trehalose 6-phosphate synthase/phosphatase: Tps1.
- Starch <=> Dextrin + Maltose (R02112, EC 3.2.1.1). Catalysed by alpha-amylase: 136341331.
- Maltose => D-Glucose. Maltose + H2O <=> 2 D-Glucose (R00028, EC 3.2.1.20). Catalysed by lysosomal alpha-glucosidase: 136348389.
- Maltodextrin => Maltose. Maltodextrin + H2O <=> Maltose (R11262, EC 3.2.1.1). Catalysed by alpha-amylase: 136341331.
- Sucrose => D-Glucose + D-Fructose. Sucrose + H2O <=> D-Fructose + D-Glucose (R00801, EC 3.2.1.20). Catalysed by lysosomal alpha-glucosidase: 136348389.
- D-Fructose => D-Fructose 6-phosphate. ATP + D-Fructose <=> ADP + D-Fructose 6-phosphate (R00760, EC 2.7.1.1). Catalysed by hexokinase: 136341202.

[Other genes on the map]
- Pgm2a (136343258): phosphoglucomutase / phosphopentomutase [K15779; EC 5.4.2.2, 5.4.2.7]

[Modules complete in this genome]
- Glycogen degradation, glycogen => glucose-6P (M00855)
